Phosphatidylethanolamine biosynthesis in Sphingomonas alpina

Class: Phospholipid metabolism. Proteins placed by automatic annotation (unreviewed entries).

Sub-pathway: phosphatidylethanolamine from CDP-diacylglycerol
Step 2 of 2: phosphatidylserine decarboxylase (EC 4.1.1.65). Genes: psd (H3Z74_05820, A0A7H0LM10), psd (H3Z74_09260, A0A7H0LNQ3)
  a 1,2-diacyl-sn-glycero-3-phospho-L-serine + H(+) = a 1,2-diacyl-sn-glycero-3-phosphoethanolamine + CO2 [RHEA:20828]
